L-threonine biosynthesis in Calothrix parasitica NIES-267

Class: Amino-acid biosynthesis. Proteins placed by automatic annotation (unreviewed entries).

Sub-pathway: L-threonine from L-aspartate
Step 1 of 5: aspartate kinase (EC 2.7.2.4). Genes: NIES267_25310 (A0A1Z4LP66)
  L-aspartate + ATP = 4-phospho-L-aspartate + ADP [RHEA:23776]
Step 2 of 5: aspartate-semialdehyde dehydrogenase (EC 1.2.1.11). Genes: asd (NIES267_66340, A0A1Z4M0X6)
  L-aspartate 4-semialdehyde + phosphate + NADP(+) = 4-phospho-L-aspartate + NADPH + H(+) [RHEA:24284]
Step 3 of 5: homoserine dehydrogenase (EC 1.1.1.3). Genes: NIES267_35440 (A0A1Z4LS28)
  L-homoserine + NADP(+) = L-aspartate 4-semialdehyde + NADPH + H(+) [RHEA:15761]
Step 4 of 5: homoserine kinase (EC 2.7.1.39). Genes: thrB (NIES267_29650, A0A1Z4LQG9)
  L-homoserine + ATP = O-phospho-L-homoserine + ADP + H(+) [RHEA:13985]
Step 5 of 5: threonine synthase (EC 4.2.3.1). Genes: NIES267_14100 (A0A1Z4LL18)
  O-phospho-L-homoserine + H2O = L-threonine + phosphate [RHEA:10840]
